L-serine biosynthesis in Pseudidiomarina salinarum

Class: Amino-acid biosynthesis. Proteins placed by automatic annotation (unreviewed entries).

Sub-pathway: L-serine from 3-phospho-D-glycerate
Step 1 of 3: phosphoglycerate dehydrogenase (EC 1.1.1.95); 2-oxoglutarate reductase (EC 1.1.1.399). Genes: IDSA_10520 (A0A094IS24)
  (2R)-3-phosphoglycerate + NAD(+) = 3-phosphooxypyruvate + NADH + H(+) [RHEA:12641]
  (R)-2-hydroxyglutarate + NAD(+) = 2-oxoglutarate + NADH + H(+) [RHEA:49612]
Step 2 of 3: phosphoserine transaminase (EC 2.6.1.52). Genes: serC (IDSA_04570, A0A094JHC3)
  O-phospho-L-serine + 2-oxoglutarate = 3-phosphooxypyruvate + L-glutamate [RHEA:14329]
  4-(phosphooxy)-L-threonine + 2-oxoglutarate = (R)-3-hydroxy-2-oxo-4-phosphooxybutanoate + L-glutamate [RHEA:16573]
Step 3 of 3: phosphoserine phosphatase (EC 3.1.3.3). Genes: IDSA_11820 (A0A094ISK8)
  O-phospho-D-serine + H2O = D-serine + phosphate [RHEA:24873]
  O-phospho-L-serine + H2O = L-serine + phosphate [RHEA:21208]
